Organism: Streptococcus oralis subsp. dentisani. Proteins placed by automatic annotation (unreviewed entries).

Sub-pathway: D-ribose 5-phosphate from D-ribulose 5-phosphate (non-oxidative stage)
Step 1 of 1: ribose-5-phosphate isomerase (EC 5.3.1.6). Genes: rpiA (CYK16_05365, A0A2I1UFB8)
  aldehydo-D-ribose 5-phosphate = D-ribulose 5-phosphate [RHEA:14657]

Sub-pathway: D-ribulose 5-phosphate from D-glucose 6-phosphate (oxidative stage)
Step 1 of 3: glucose-6-phosphate dehydrogenase (NADP(+)) (EC 1.1.1.49); glucose-6-phosphate dehydrogenase [NAD(P)(+)] (EC 1.1.1.363). Genes: zwf (CYK16_04980, A0A2I1UF39)
  D-glucose 6-phosphate + NADP(+) = 6-phospho-D-glucono-1,5-lactone + NADPH + H(+) [RHEA:15841]
Step 3 of 3: phosphogluconate dehydrogenase (NADP(+)-dependent, decarboxylating) (EC 1.1.1.44). Genes: CYK16_01475 (A0A2I1UG39)
  6-phospho-D-gluconate + NADP(+) = D-ribulose 5-phosphate + CO2 + NADPH [RHEA:10116]

Pathway: pentose phosphate pathway (carbohydrate degradation) in Streptococcus oralis subsp. dentisani.
